Organism: Chromochloris zofingiensis
Source: CzofingiensisCyc enzyme list, placed on PMN pathways by enzyme name (computationally predicted pathway/genome database)

Reaction steps:
1. dehydroascorbate + 2 glutathione => L-ascorbate + glutathione disulfide (EC 1.8.5.1)
   enzyme: dehydroascorbate reductase, encoded by Cz09g15160, Cz17g12020, Cz17g12030, Cz05g32010, Cz11g15040, Cz04g05200
   follows step 4
2. 2 L-ascorbate + hydrogen peroxide + 2 H+ => 2 monodehydroascorbate radical + 2 H2O (EC 1.11.1.11)
   enzyme: L-ascorbate peroxidase, encoded by Cz08g14160, Cz15g10020, Cz07g05270, Cz09g05020, Cz12g10220, Cz06g15270
   follows step 3
3. H+ + 2 monodehydroascorbate radical + NADPH => 2 L-ascorbate + NADP+ + 2 H+ (EC 1.6.5)
   no enzyme is linked to this step in the database
4. 2 monodehydroascorbate radical => L-ascorbate + dehydroascorbate + 2 H+ (spontaneous)
   follows step 2

Genes (12): Cz09g15160, Cz17g12020, Cz17g12030, Cz05g32010, Cz11g15040, Cz04g05200, Cz08g14160, Cz15g10020, Cz07g05270, Cz09g05020, Cz12g10220, Cz06g15270

The pathway described above is: ascorbate glutathione cycle

Identifier: PWY-2261
Synonyms: hydrogen peroxide detoxification
Pathway class: Reactive Oxygen Species Degradation
Evidence in the reference record: computational

Summary (from the reference record of this pathway):
Many metabolic processes, including respiration, photosynthetic electron transport and oxidation of glycolate in photorespiration, generate active oxygen species such as singleton oxygen and hydrogen peroxide. The toxic singleton oxygen and hydrogen peroxide can damage membrane lipids and certain enzymes and thus interrupt the cell function. The ascorbate-glutathione cycle scavenges hydrogen peroxide. In this cycle, ascorbate and glutathione are not consumed. They transfer reducing power from NADPH and reduce hydrogen peroxide to H2O. Hydrogen peroxide is reduced to H2O by ascorbate peroxidase using ascorbate, which generates monodehydroascorbate. Monodehydroascorbate is a radical. It can be reduced to ascorbate by monodehydroascorbate reductase. If not reduced rapidly, monodehydroascorbate is disproportionated into ascorbate and dehydroascorbate. Dehydroascorbate is reduced to ascorbate by dehydroascorbate reductase using reduced glutathione as the reducing agent. Oxidized glutathione is in-turn reduced by glutathione reductase using NADPH. The ascorbate-glutathione cycle presents in at least four different subcellular locations including the cytosol, chloroplast, mitochondrion and peroxisome. Studies of the Arabidopsis enzymes of the pathway show that the same set of enzymes, including ascorbate peroxidase, monodehydroascorbate reductase and glutathione reductase, are dual targeted to chloroplast and mitochondrion[PMID 12954611].
